Clusters of the STRING functional association network
Organism: Xylanibacter ruminicola 23
Each line gives the genes, then the name.

malP, PRU_RS06765, PRU_RS07095, PRU_RS13770, pulA, susB, PRU_RS14120 -> Alpha amylase, catalytic domain, and Starch binding domain
miaA_1, PRU_RS08600, miaA_2, PRU_RS08610, PRU_RS08615 -> IPP transferase, and YegS/DAGK, C-terminal domain
PRU_RS05095, PRU_RS05110, PRU_RS05120, PRU_RS05130, PRU_RS05135 -> Mixed, incl. Ferric-uptake regulator, and Rubrerythrin
truB, rbfA, rimP, nusA, infB -> Ribosomal small subunit biogenesis, and tRNA pseudouridine synthesis
PRU_RS00305, PRU_RS00310, PRU_RS15120, PRU_RS00605, PRU_RS15165, PRU_RS01940, PRU_RS03340, dcuB, PRU_RS05755, PRU_RS05780, PRU_RS05785, PRU_RS05800, PRU_RS05805, PRU_RS05810, PRU_RS05890, PRU_RS05895, PRU_RS08205, PRU_RS08210, PRU_RS08215, PRU_RS08220, PRU_RS08225, PRU_RS09865, PRU_RS15390, PRU_RS09875, PRU_RS09880, PRU_RS10545, PRU_RS11625, PRU_RS11630, PRU_RS11635, PRU_RS11640, PRU_RS12405, PRU_RS12410, PRU_RS12415, PRU_RS12875, PRU_RS12880, PRU_RS12885, PRU_RS12890 -> Mostly uncharacterized, incl. Porin activity, and C4-dicarboxylate transport
PRU_RS00605, PRU_RS15165, PRU_RS01940, PRU_RS05755, PRU_RS05780, PRU_RS05785, PRU_RS05800, PRU_RS05805, PRU_RS05810, PRU_RS08205, PRU_RS08210, PRU_RS08215, PRU_RS08220, PRU_RS08225, PRU_RS10545, PRU_RS11625, PRU_RS11630, PRU_RS11635, PRU_RS11640, PRU_RS12405, PRU_RS12410, PRU_RS12415, PRU_RS12875, PRU_RS12880, PRU_RS12885, PRU_RS12890 -> Mostly uncharacterized, incl. Phage integrase SAM-like domain, and Helix-turn-helix domain, group 17
PRU_RS05755, PRU_RS05780, PRU_RS05785, PRU_RS05800, PRU_RS05805, PRU_RS05810, PRU_RS08205, PRU_RS08210, PRU_RS08215, PRU_RS08220, PRU_RS08225, PRU_RS12405, PRU_RS12875, PRU_RS12880, PRU_RS12885, PRU_RS12890 -> Mixed, incl. Phage integrase SAM-like domain, and Helix-turn-helix domain, group 17
PRU_RS08205, PRU_RS08210, PRU_RS08215, PRU_RS08220, PRU_RS08225 -> Phage integrase SAM-like domain, and Porin activity
PRU_RS12405, PRU_RS12875, PRU_RS12880, PRU_RS12885, PRU_RS12890 -> Mixed, incl. Pore complex, and WD40/YVTN repeat-like-containing domain superfamily
PRU_RS00605, PRU_RS15165, PRU_RS01940, PRU_RS10545, PRU_RS11625, PRU_RS11630, PRU_RS11635, PRU_RS11640 -> Mixed, incl. Ribokinase-like, and Gfo/Idh/MocA-like oxidoreductase, N-terminal
PRU_RS03340, dcuB, PRU_RS05890, PRU_RS05895, PRU_RS09865, PRU_RS15390, PRU_RS09875, PRU_RS09880 -> Mixed, incl. C4-dicarboxylate transport, and YidE/YbjL duplication
PRU_RS00110, PRU_RS00350, PRU_RS00355, PRU_RS15125, PRU_RS00365, PRU_RS01010, PRU_RS01380, PRU_RS01455, rprX, rprY, PRU_RS03465, PRU_RS03625, PRU_RS04525, PRU_RS05745, PRU_RS15250, PRU_RS06260, PRU_RS06685, kduI, PRU_RS06695, PRU_RS06700, PRU_RS06705, PRU_RS06980, phoB, PRU_RS08080, PRU_RS08145, PRU_RS08180, PRU_RS08185, PRU_RS08315, PRU_RS08385, PRU_RS08395, PRU_RS15340, PRU_RS09340, PRU_RS10270, PRU_RS10275, PRU_RS10605, PRU_RS10685, PRU_RS10720, PRU_RS11390, PRU_RS11710, PRU_RS11950, PRU_RS11955, PRU_RS12080, PRU_RS12085, PRU_RS12090, buk, PRU_RS12100, PRU_RS12110, PRU_RS12360, PRU_RS12365, PRU_RS12420, PRU_RS12425, PRU_RS12575, PRU_RS13175, PRU_RS13840, PRU_RS13930, PRU_RS14015, PRU_RS14125 -> Histidine kinase domain, and Transcriptional regulatory protein WalR-like
PRU_RS00110, PRU_RS00350, PRU_RS00355, PRU_RS15125, PRU_RS00365, PRU_RS01010, PRU_RS01380, PRU_RS01455, rprX, rprY, PRU_RS03465, PRU_RS03625, PRU_RS04525, PRU_RS05745, PRU_RS15250, PRU_RS06260, PRU_RS06980, phoB, PRU_RS08080, PRU_RS08145, PRU_RS08180, PRU_RS08185, PRU_RS08315, PRU_RS08385, PRU_RS08395, PRU_RS15340, PRU_RS09340, PRU_RS10270, PRU_RS10275, PRU_RS10605, PRU_RS10685, PRU_RS10720, PRU_RS11390, PRU_RS11710, PRU_RS11950, PRU_RS11955, PRU_RS12080, PRU_RS12085, PRU_RS12090, buk, PRU_RS12100, PRU_RS12110, PRU_RS12360, PRU_RS12365, PRU_RS12420, PRU_RS12425, PRU_RS12575, PRU_RS13175, PRU_RS13840, PRU_RS13930, PRU_RS14015, PRU_RS14125 -> Histidine kinase domain, and Transcriptional regulatory protein WalR-like
PRU_RS00110, PRU_RS00350, PRU_RS00355, PRU_RS15125, PRU_RS00365, PRU_RS01010, PRU_RS01380, PRU_RS01455, rprX, rprY, PRU_RS03465, PRU_RS03625, PRU_RS04525, PRU_RS05745, PRU_RS15250, PRU_RS06260, PRU_RS06980, phoB, PRU_RS08080, PRU_RS08145, PRU_RS08180, PRU_RS08185, PRU_RS08315, PRU_RS08385, PRU_RS08395, PRU_RS15340, PRU_RS09340, PRU_RS10270, PRU_RS10275, PRU_RS10605, PRU_RS10685, PRU_RS10720, PRU_RS11390, PRU_RS11710, PRU_RS11950, PRU_RS11955, PRU_RS12360, PRU_RS12365, PRU_RS12420, PRU_RS12425, PRU_RS12575, PRU_RS13175, PRU_RS13840, PRU_RS13930, PRU_RS14015, PRU_RS14125 -> Histidine kinase domain, and Transcriptional regulatory protein WalR-like
PRU_RS00110, PRU_RS00350, PRU_RS00355, PRU_RS15125, PRU_RS00365, PRU_RS01010, PRU_RS01380, PRU_RS01455, rprX, rprY, PRU_RS03465, PRU_RS03625, PRU_RS04525, PRU_RS06260, PRU_RS06980, phoB, PRU_RS08080, PRU_RS08145, PRU_RS08180, PRU_RS08185, PRU_RS08315, PRU_RS08385, PRU_RS08395, PRU_RS09340, PRU_RS10270, PRU_RS10275, PRU_RS10605, PRU_RS10685, PRU_RS10720, PRU_RS11710, PRU_RS11950, PRU_RS11955, PRU_RS12420, PRU_RS12425, PRU_RS12575, PRU_RS13175, PRU_RS13840, PRU_RS13930, PRU_RS14015, PRU_RS14125 -> Histidine kinase domain, and Transcriptional regulatory protein WalR-like
PRU_RS00110, PRU_RS00350, PRU_RS00355, PRU_RS15125, PRU_RS00365, PRU_RS01380, PRU_RS01455, rprX, rprY, PRU_RS03465, PRU_RS03625, PRU_RS04525, PRU_RS06260, PRU_RS06980, phoB, PRU_RS08145, PRU_RS08180, PRU_RS08185, PRU_RS08315, PRU_RS08385, PRU_RS08395, PRU_RS10685, PRU_RS10720, PRU_RS11710, PRU_RS11950, PRU_RS11955, PRU_RS12420, PRU_RS12425, PRU_RS12575, PRU_RS13175, PRU_RS13840, PRU_RS13930, PRU_RS14015, PRU_RS14125 -> Signal transduction histidine kinase, dimerisation/phosphoacceptor domain superfamily, and OmpR/PhoB-type DNA-binding domain
PRU_RS00110, PRU_RS00350, PRU_RS00355, PRU_RS15125, PRU_RS01380, PRU_RS03465, PRU_RS03625, PRU_RS04525, PRU_RS06260, PRU_RS06980, phoB, PRU_RS08145, PRU_RS08180, PRU_RS08185, PRU_RS08315, PRU_RS08385, PRU_RS10685, PRU_RS10720, PRU_RS11710, PRU_RS12420, PRU_RS12425, PRU_RS12575, PRU_RS13175, PRU_RS13840, PRU_RS13930, PRU_RS14015, PRU_RS14125 -> Histidine kinase domain
atpG, atpA, atpH, atpF, atpE, atpB, atpC, atpD -> ATP synthesis
PRU_RS00110, PRU_RS00350, PRU_RS00355, PRU_RS15125, PRU_RS01380, PRU_RS03465, PRU_RS04525, PRU_RS06260, PRU_RS06980, PRU_RS08145, PRU_RS08385, PRU_RS10685, PRU_RS10720, PRU_RS11710, PRU_RS12420, PRU_RS12425, PRU_RS12575, PRU_RS13175, PRU_RS13840, PRU_RS13930, PRU_RS14015 -> Signal transduction histidine kinase, dimerisation/phosphoacceptor domain superfamily
PRU_RS00350, PRU_RS00355, PRU_RS15125, PRU_RS01380, PRU_RS03465, PRU_RS04525, PRU_RS06980, PRU_RS08145, PRU_RS08385, PRU_RS10685, PRU_RS10720, PRU_RS11710, PRU_RS12575, PRU_RS13840, PRU_RS13930, PRU_RS14015 -> cheY-homologous receiver domain, and PAS domain superfamily
PRU_RS00350, PRU_RS00355, PRU_RS15125, PRU_RS01380, PRU_RS04525, PRU_RS08145, PRU_RS08385, PRU_RS10720, PRU_RS12575, PRU_RS13840, PRU_RS13930 -> Two component regulator three Y, and PAS domain superfamily
PRU_RS00350, PRU_RS00355, PRU_RS15125, PRU_RS04525, PRU_RS08385, PRU_RS13930 -> PAS domain superfamily, and cheY-homologous receiver domain
PRU_RS00110, PRU_RS06260, PRU_RS12420, PRU_RS12425, PRU_RS13175 -> Bacterial periplasmic substrate-binding proteins, and OmpR/PhoB-type DNA-binding domain
PRU_RS01455, rprX, rprY, PRU_RS11950, PRU_RS11955 -> OmpR/PhoB-type DNA-binding domain, and Signal transduction histidine kinase, dimerisation/phosphoacceptor domain superfamily
PRU_RS12080, PRU_RS12085, PRU_RS12090, buk, PRU_RS12100 -> Mixed, incl. Acetokinase family, and Phosphate acetyl/butyryltransferase
PRU_RS06685, kduI, PRU_RS06695, PRU_RS06700, PRU_RS06705 -> Import into cell, and HAMP domain
PRU_RS00115, PRU_RS00120, PRU_RS15135, PRU_RS15190, PRU_RS03030, PRU_RS04320, PRU_RS04325, PRU_RS06330, PRU_RS06335, PRU_RS06340, PRU_RS08580, PRU_RS10680, PRU_RS15410, PRU_RS15475, PRU_RS13410, PRU_RS13415, PRU_RS13420, PRU_RS13465, PRU_RS13470, PRU_RS13875, PRU_RS14610, PRU_RS14615 -> Mixed, incl. Protein serine/threonine phosphatase activity, and Anti-sigma factor antagonist
PRU_RS00115, PRU_RS00120, PRU_RS15135, PRU_RS15190, PRU_RS03030, PRU_RS04320, PRU_RS04325, PRU_RS06330, PRU_RS06335, PRU_RS06340, PRU_RS08580, PRU_RS10680, PRU_RS15410, PRU_RS15475, PRU_RS13465, PRU_RS13470, PRU_RS13875 -> Protein serine/threonine phosphatase activity, and Anti-sigma factor antagonist
PRU_RS00115, PRU_RS00120, PRU_RS15135, PRU_RS15190, PRU_RS03030, PRU_RS08580, PRU_RS10680, PRU_RS15410, PRU_RS15475, PRU_RS13465, PRU_RS13470, PRU_RS13875 -> Protein serine/threonine phosphatase activity, and Anti-sigma factor antagonist
PRU_RS08580, PRU_RS10680, PRU_RS15410, PRU_RS15475, PRU_RS13465, PRU_RS13470 -> Protein serine/threonine phosphatase activity, and STAS domain
PRU_RS00115, PRU_RS00120, PRU_RS15190, PRU_RS03030, PRU_RS13875 -> Anti-sigma factor antagonist, and Protein serine kinase activity
queF, PRU_RS13305, PRU_RS13310, PRU_RS13315, queC, PRU_RS13325 -> Queuosine biosynthesis, and Glycosyl hydrolase family 92
PRU_RS02385, PRU_RS02390, PRU_RS02395, PRU_RS02400, PRU_RS12525 -> Mixed, incl. Helix-turn-helix domain, and AMP-binding enzyme C-terminal domain
secA, yidC, secG, secY, secE, secDF -> Translocation
PRU_RS15205, PRU_RS08405, PRU_RS09335, PRU_RS12970, PRU_RS12975 -> Putative auto-transporter adhesin, head GIN domain, and L-fucose isomerase, C-terminal
PRU_RS03745, uxuA, PRU_RS03755, PRU_RS03760, PRU_RS03765, PRU_RS03775, PRU_RS03780, PRU_RS03785, PRU_RS04430, PRU_RS04435, PRU_RS04440, PRU_RS04445, PRU_RS04450, PRU_RS04455, uxaA, PRU_RS04465, PRU_RS04470, uxaC, PRU_RS08520 -> Mixed, incl. Pentose and glucuronate interconversions, and Organic anion transmembrane transporter activity
PRU_RS03745, uxuA, PRU_RS04430, PRU_RS04435, PRU_RS04440, PRU_RS04445, PRU_RS04450, PRU_RS04455, uxaA, PRU_RS04465, PRU_RS04470, uxaC, PRU_RS08520 -> Mixed, incl. Pentose and glucuronate interconversions, and Amide transport
PRU_RS04430, PRU_RS04435, PRU_RS04440, PRU_RS04445, PRU_RS04450 -> Amide transport, and Pentose phosphate pathway
PRU_RS03745, uxuA, uxaA, uxaC, PRU_RS08520 -> Alditol catabolic process, and Uronic acid metabolic process
PRU_RS03755, PRU_RS03760, PRU_RS03765, PRU_RS03775, PRU_RS03780 -> Mixed, incl. Glycosyl hydrolase-like 10, and Dipeptidase
